# Alanine, aspartate and glutamate metabolism - Vibrio diabolicus
KEGG pathway vdb00250
Organism: Vibrio diabolicus (Prokaryotes > Bacteria > other Gammaproteobacteria > Vibrio)
Genes are placed on KEGG's reference pathway by orthology. The organism may not use every step.
Class: Metabolism > Amino acid metabolism

[Reactions]
* Succinate semialdehyde => Succinate. Succinate semialdehyde + NAD+ + H2O <=> Succinate + NADH + H+ (R00713, EC 1.2.1.16). Catalysed by succinate-semialdehyde dehydrogenase / glutarate-semialdehyde dehydrogenase: gabD (AL552_21915).
* Succinate semialdehyde => Succinate. Succinate semialdehyde + NADP+ + H2O <=> Succinate + NADPH + H+ (R00714, EC 1.2.1.16, 1.2.1.79). Catalysed by succinate-semialdehyde dehydrogenase / glutarate-semialdehyde dehydrogenase: gabD.
* L-Glutamate <=> Ammonia + 2-Oxoglutarate. L-Glutamate + NADP+ + H2O <=> 2-Oxoglutarate + Ammonia + NADPH + H+ (R00248, EC 1.4.1.13). Catalysed by glutamate synthase (NADPH) large chain: AL552_10720, AL552_10730; glutamate synthase (NADPH) small chain: AL552_10715, gltD (AL552_10725).
* L-Glutamine + 2-Oxoglutarate => L-Glutamate. 2 L-Glutamate + NADP+ <=> L-Glutamine + 2-Oxoglutarate + NADPH + H+ (R00114, EC 1.4.1.13). Catalysed by glutamate synthase (NADPH) large chain: AL552_10720, AL552_10730; glutamate synthase (NADPH) small chain: AL552_10715, gltD.
* L-Glutamate => L-Glutamine. ATP + L-Glutamate + Ammonia <=> ADP + Orthophosphate + L-Glutamine (R00253, EC 6.3.1.2). Catalysed by glutamine synthetase: glnA (AL552_25255).
* L-Glutamine => Ammonia + L-Glutamate. L-Glutamine + H2O <=> L-Glutamate + Ammonia (R00256, EC 3.5.1.2, 6.3.5.5). Catalysed by glutaminase: AL552_21820; carbamoyl-phosphate synthase large subunit: carB (AL552_10650); carbamoyl-phosphate synthase small subunit: AL552_10645.
* L-Glutamine => Carbamoyl phosphate. 2 ATP + L-Glutamine + HCO3- + H2O <=> 2 ADP + Orthophosphate + L-Glutamate + Carbamoyl phosphate (R00575, EC 6.3.5.5). Catalysed by carbamoyl-phosphate synthase large subunit: carB; carbamoyl-phosphate synthase small subunit: AL552_10645.
* L-Glutamine => D-Glucosamine 6-phosphate. L-Glutamine + D-Fructose 6-phosphate <=> L-Glutamate + D-Glucosamine 6-phosphate (R00768, EC 2.6.1.16). Catalysed by glutamine---fructose-6-phosphate transaminase (isomerizing): glmS (AL552_10210).
* L-Glutamine => 5-Phosphoribosylamine. 5-Phosphoribosylamine + Diphosphate + L-Glutamate <=> L-Glutamine + 5-Phospho-alpha-D-ribose 1-diphosphate + H2O (R01072, EC 2.4.2.14). Catalysed by amidophosphoribosyltransferase: AL552_19500.
* (S)-1-Pyrroline-5-carboxylate <=> L-Glutamate. (S)-1-Pyrroline-5-carboxylate + NAD+ + 2 H2O <=> L-Glutamate + NADH + H+ (R00707, EC 1.2.1.88). Catalysed by RHH-type transcriptional regulator, proline utilization regulon repressor / proline dehydrogenase / delta 1-pyrroline-5-carboxylate dehydrogenase: AL552_03320.
* (S)-1-Pyrroline-5-carboxylate <=> L-Glutamate. (S)-1-Pyrroline-5-carboxylate + NADP+ + 2 H2O <=> L-Glutamate + NADPH + H+ (R00708, EC 1.2.1.88). Catalysed by RHH-type transcriptional regulator, proline utilization regulon repressor / proline dehydrogenase / delta 1-pyrroline-5-carboxylate dehydrogenase: AL552_03320.
* L-Alanine <=> Pyruvate. L-Alanine + 2-Oxoglutarate <=> Pyruvate + L-Glutamate (R00258, EC 2.6.1.2). Catalysed by alanine-synthesizing transaminase: AL552_13025.
* Pyruvate => L-Alanine. L-Alanine + NAD+ + H2O <=> Pyruvate + Ammonia + NADH + H+ (R00396, EC 1.4.1.1). Catalysed by alanine dehydrogenase: ald (AL552_13810).
* L-Alanine => Pyruvate. L-Alanine + Glyoxylate <=> Pyruvate + Glycine (R00369, EC 2.6.1.44). Catalysed by alanine-glyoxylate transaminase / serine-glyoxylate transaminase / serine-pyruvate transaminase: AL552_22370.
* L-Aspartate <=> Oxaloacetate. L-Aspartate + 2-Oxoglutarate <=> Oxaloacetate + L-Glutamate (R00355, EC 2.6.1.1). Catalysed by aspartate aminotransferase: AL552_07345.
* L-Aspartate => Oxaloacetate. L-Aspartate + H2O + Oxygen <=> Oxaloacetate + Ammonia + Hydrogen peroxide (R00357, EC 1.4.3.16). Catalysed by L-aspartate oxidase: AL552_21600.
* L-Asparagine => L-Aspartate. L-Asparagine + H2O <=> L-Aspartate + Ammonia (R00485, EC 3.5.1.1). Catalysed by L-asparaginase: AL552_04740, AL552_19340; L-asparaginase / beta-aspartyl-peptidase: AL552_22755.
* L-Aspartate => Fumarate. L-Aspartate <=> Fumarate + Ammonia (R00490, EC 4.3.1.1). Catalysed by aspartate ammonia-lyase: aspA (AL552_23185).
* L-Aspartate <=> L-Asparagine. ATP + L-Aspartate + L-Glutamine + H2O <=> AMP + Diphosphate + L-Asparagine + L-Glutamate (R00578, EC 6.3.5.4). Catalysed by asparagine synthase (glutamine-hydrolysing): asnB (AL552_12520).
* L-Aspartate => N6-(1,2-Dicarboxyethyl)-AMP. GTP + IMP + L-Aspartate <=> GDP + Orthophosphate + N6-(1,2-Dicarboxyethyl)-AMP (R01135, EC 6.3.4.4). Catalysed by adenylosuccinate synthase: AL552_04745, AL552_22890.
* N6-(1,2-Dicarboxyethyl)-AMP => Fumarate. N6-(1,2-Dicarboxyethyl)-AMP <=> Fumarate + AMP (R01083, EC 4.3.2.2). Catalysed by adenylosuccinate lyase: AL552_13925.
* L-Aspartate => N-Carbamoyl-L-aspartate. Carbamoyl phosphate + L-Aspartate <=> Orthophosphate + N-Carbamoyl-L-aspartate (R01397, EC 2.1.3.2). Catalysed by aspartate carbamoyltransferase catalytic subunit: AL552_22075; aspartate carbamoyltransferase regulatory subunit: AL552_22080.
* L-Aspartate => N-(L-Arginino)succinate. ATP + L-Citrulline + L-Aspartate <=> AMP + Diphosphate + N-(L-Arginino)succinate (R01954, EC 6.3.4.5). Catalysed by argininosuccinate synthase: AL552_22635.
* N-(L-Arginino)succinate => Fumarate. N-(L-Arginino)succinate <=> Fumarate + L-Arginine (R01086, EC 4.3.2.1). Catalysed by argininosuccinate lyase / amino-acid N-acetyltransferase: AL552_22630.
